Organism: Cryobacterium mannosilyticum. Proteins placed by automatic annotation (unreviewed entries).

Sub-pathway: L-threonine from L-aspartate
Step 1 of 5: aspartate kinase (EC 2.7.2.4). Genes: E3O32_05690 (A0A4R8WB21)
  L-aspartate + ATP = 4-phospho-L-aspartate + ADP [RHEA:23776]
Step 2 of 5: aspartate-semialdehyde dehydrogenase (EC 1.2.1.11). Genes: asd (E3O32_05685, A0A4V3IDB3)
  L-aspartate 4-semialdehyde + phosphate + NADP(+) = 4-phospho-L-aspartate + NADPH + H(+) [RHEA:24284]
Step 3 of 5: homoserine dehydrogenase (EC 1.1.1.3). Genes: E3O32_15800 (A0A4R8W5E4)
  L-homoserine + NAD(+) = L-aspartate 4-semialdehyde + NADH + H(+) [RHEA:15757]
  L-homoserine + NADP(+) = L-aspartate 4-semialdehyde + NADPH + H(+) [RHEA:15761]
Step 4 of 5: homoserine kinase (EC 2.7.1.39). Genes: thrB (E3O32_15810, A0A4R8W0N4)
  L-homoserine + ATP = O-phospho-L-homoserine + ADP + H(+) [RHEA:13985]
Step 5 of 5: threonine synthase (EC 4.2.3.1). Genes: E3O32_15805 (A0A4V3ICA2)
  O-phospho-L-homoserine + H2O = L-threonine + phosphate [RHEA:10840]

Pathway: L-threonine biosynthesis (amino-acid biosynthesis) in Cryobacterium mannosilyticum.
